DNA replication in Armadillidium nasatum

Class: Genetic information processing. Proteins placed by automatic annotation (unreviewed entries).

Member: ribonucleoside-diphosphate reductase (EC 1.17.4.1). Genes: Rrm1 (Anas_00454, A0A5N5TNZ0)
  a 2'-deoxyribonucleoside 5'-diphosphate + [thioredoxin]-disulfide + H2O = a ribonucleoside 5'-diphosphate + [thioredoxin]-dithiol [RHEA:23252]
